A KEGG organism pathway
Organism: Staphylococcus edaphicus (Prokaryotes > Bacteria > Bacilli > Staphylococcus)
Projected from a reference pathway through KEGG orthologs, so not all of it need apply to this organism.

Reactions
* 5-Aminopentanoate <=> 5-Oxopentanoate. 5-Aminopentanoate + 2-Oxoglutarate <=> 5-Oxopentanoate + L-Glutamate (R02274, EC 2.6.1.48). Catalysed by 4-aminobutyrate aminotransferase / (S)-3-amino-2-methylpropionate transaminase / 5-aminovalerate transaminase: gabT (MNY58_01165).
* 5-Oxopentanoate <=> Glutarate. 5-Oxopentanoate + NAD+ + H2O <=> Glutarate + NADH + H+ (R02401, EC 1.2.1.20). Catalysed by succinate-semialdehyde dehydrogenase / glutarate-semialdehyde dehydrogenase: MNY58_01170.
* Glutaryl-CoA => Crotonoyl-CoA. Glutaryl-CoA + Electron-transferring flavoprotein <=> Crotonoyl-CoA + Reduced electron-transferring flavoprotein + CO2 (R02488, EC 1.3.8.6). Catalysed by glutaryl-CoA dehydrogenase: MNY58_13340.
* Acetoacetyl-CoA => Acetyl-CoA. 2 Acetyl-CoA <=> CoA + Acetoacetyl-CoA (R00238, EC 2.3.1.9). Catalysed by acetyl-CoA C-acetyltransferase: MNY58_01815, MNY58_11535.
* [Dihydrolipoyllysine-residue succinyltransferase] S-glutaryldihydrolipoyllysine => Glutaryl-CoA. Glutaryl-CoA + Enzyme N6-(dihydrolipoyl)lysine <=> CoA + [Dihydrolipoyllysine-residue succinyltransferase] S-glutaryldihydrolipoyllysine (R02571, EC 2.3.1.61). Catalysed by 2-oxoglutarate dehydrogenase E2 component (dihydrolipoamide succinyltransferase): sucB (MNY58_07415).
* Enzyme N6-(dihydrolipoyl)lysine => Enzyme N6-(lipoyl)lysine. Enzyme N6-(dihydrolipoyl)lysine + NAD+ <=> Enzyme N6-(lipoyl)lysine + NADH + H+ (R07618, EC 1.8.1.4). Catalysed by dihydrolipoyl dehydrogenase: lpdA (MNY58_06945), lpdA (MNY58_09105).
* D-Lysine <=> 6-Amino-2-oxohexanoate. D-Lysine + 2-Oxo acid <=> 6-Amino-2-oxohexanoate + D-Amino acid (R02851, EC 2.6.1.21). Catalysed by D-alanine transaminase: dat (MNY58_05835).
* 4-Trimethylammoniobutanal => 4-Trimethylammoniobutanoate. 4-Trimethylammoniobutanal + NAD+ + H2O <=> 4-Trimethylammoniobutanoate + NADH + H+ (R03283, EC 1.2.1.3). Catalysed by aldehyde dehydrogenase (NAD+): MNY58_04085.

Name of this pathway: Lysine degradation - Staphylococcus edaphicus
KEGG pathway seda00310
Class: Metabolism > Amino acid metabolism
